Spermidine biosynthesis in Halobacillus locisalis

Class: Amine and polyamine biosynthesis. Proteins placed by automatic annotation (unreviewed entries).

Sub-pathway: spermidine from putrescine
Step 1 of 1: spermidine synthase (EC 2.5.1.16). Genes: speE (H0266_00340, A0A838CNB7), speE (H0266_10020, A0A838CTA1)
  S-adenosyl 3-(methylsulfanyl)propylamine + putrescine = S-methyl-5'-thioadenosine + spermidine + H(+) [RHEA:12721]
